# Lipid metabolism > lipid degradation > triacylglycerol lipase activities > diacyl-/triacylglycerol lipase activities > lipase (OBL)

Organism: Schrenkiella parvula
Source: MapMan bin assignment (PLAZA 5.0)

Genes assigned to this bin (4):
- Sp2g29630
- Sp3g12650
- Sp1g34020
- Sp2g07680

Identifier: 5.7.1.2.3
Parent bin: Lipid metabolism > lipid degradation > triacylglycerol lipase activities > diacyl-/triacylglycerol lipase activities
